Gut microbiome atlas model msp_0339: Aminoacyl-tRNA biosynthesis
Organism: unclassified Prevotella (metagenomic species pangenome msp_0339)
18 reactions.
The model file names no subsystems; reactions are grouped by the subsystem or pathway that their identifiers have in BiGG, VMH, KEGG or MetaCyc, so a group may be only a fragment of its pathway.

1. L-Tyrosine:tRNA(Tyr) ligase (AMP-forming), EC 6.1.1.1
   ATP + H+ + L-Tyrosine + tRNA(Tyr) -> PPi + AMP + L-Tyrosyl-tRNA(Tyr)  (cytosol)

2. L-Alanine:tRNA(Ala) ligase (AMP-forming), EC 6.1.1.7
   ATP + L-Alanine + H+ + tRNA(Ala) -> PPi + AMP + L-Alanyl-tRNA  (cytosol)

3. L-Arginine:tRNA(Arg) ligase (AMP-forming), EC 6.1.1.19
   ATP + L-Arginine + H+ + tRNA(Arg) -> PPi + AMP + L-Arginyl-tRNA  (cytosol)

4. L-Asparagine:tRNA(Asn) ligase (AMP-forming), EC 6.1.1.22
   ATP + H+ + L-Asparagine + tRNA(Asn) -> PPi + AMP + Asn-tRNA(Asn)  (cytosol)

5. L-Cysteine:tRNA(Cys) ligase (AMP-forming), EC 6.1.1.16
   ATP + H+ + L-Cysteine + tRNA(Cys) -> PPi + AMP + L-Cysteinyl-tRNA(Cys)  (cytosol)

6. L-Glutamine:tRNA(Gln) ligase (AMP-forming), EC 6.1.1.18
   ATP + L-Glutamine + H+ + tRNA(Gln) -> PPi + AMP + Gln-tRNA(Gln)  (cytosol)

7. Glycine:tRNA(Gly) ligase (AMP-forming), EC 6.1.1.14
   ATP + Glycine + H+ + tRNA(Gly) -> PPi + AMP + Glycyl-tRNA(Gly)  (cytosol)

8. L-Histidine:tRNA(His) ligase (AMP-forming), EC 6.1.1.21
   ATP + H+ + L-Histidine + tRNA(His) -> PPi + AMP + L-Histidyl-tRNA(His)  (cytosol)

9. L-Isoleucine:tRNA(Ile) ligase (AMP-forming), EC 6.1.1.5
   ATP + H+ + L-Isoleucine + tRNA(Ile) -> PPi + AMP + L-Isoleucyl-tRNA(Ile)  (cytosol)

10. L-Leucine:tRNA(Leu) ligase (AMP-forming), EC 6.1.1.4
   ATP + H+ + L-Leucine + tRNA(Leu) -> PPi + AMP + L-Leucyl-tRNA  (cytosol)

11. L-Methionine:tRNAMet ligase (AMP-forming), EC 6.1.1.10
   ATP + L-Methionine + H+ + tRNA(Met) -> PPi + AMP + L-Methionyl-tRNA  (cytosol)

12. L-Phenylalanine:tRNA(Ala) ligase (AMP-forming), EC 6.1.1.20
   ATP + L-Phenylalanine + H+ + tRNA(Phe) -> PPi + AMP + L-Phenylalanyl-tRNA(Phe)  (cytosol)

13. L-Proline:tRNA(Pro) ligase (AMP-forming), EC 6.1.1.15
   ATP + H+ + L-Proline + tRNA(Pro) -> PPi + AMP + L-Prolyl-tRNA(Pro)  (cytosol)

14. L-Serine:tRNA(Ser) ligase (AMP-forming), EC 6.1.1.11
   ATP + L-Serine + tRNA(Ser) -> PPi + AMP + L-Seryl-tRNA(Ser)  (cytosol)

15. L-Threonine:tRNA(Thr) ligase (AMP-forming), EC 6.1.1.3
   ATP + L-Threonine + tRNA(Thr) -> PPi + AMP + L-Threonyl-tRNA(Thr)  (cytosol)

16. L-Tryptophan -tRNA(Trp) ligase (AMP-forming), EC 6.1.1.2
   ATP + L-Tryptophan + H+ + tRNA(Trp) -> PPi + AMP + L-Tryptophanyl-tRNA(Trp)  (cytosol)

17. L-Valine:tRNAVal ligase (AMP-forming), EC 6.1.1.9
   ATP + H+ + L-Valine + tRNA(Val) -> PPi + AMP + L-Valyl-tRNA(Val)  (cytosol)

18. L-Aspartate:tRNA(Asp) ligase (AMP-forming), EC 6.1.1.12, 6.1.1.23
   ATP + L-Aspartate + H+ + tRNA(Asp) -> PPi + AMP + L-Aspartyl-tRNA(Asp)  (cytosol)